Pathway: Alanine, aspartate and glutamate metabolism - Streptomyces liangshanensis
KEGG pathway slia00250
Organism: Streptomyces liangshanensis (Prokaryotes > Bacteria > Actinomycetota > Streptomyces)
Projected from a reference pathway through KEGG orthologs, so not all of it need apply to this organism.
Class: Metabolism > Amino acid metabolism

## GABA (gamma-Aminobutyrate) shunt (module M00027, complete in this genome)
1. L-Glutamate => 4-Aminobutanoate. L-Glutamate <=> 4-Aminobutanoate + CO2 (R00261, EC 4.1.1.15). Catalysed by glutamate decarboxylase: HA039_14800.
2. 4-Aminobutanoate <=> Succinate semialdehyde. 4-Aminobutanoate + 2-Oxoglutarate <=> Succinate semialdehyde + L-Glutamate (R01648, EC 2.6.1.19). Catalysed by 4-aminobutyrate aminotransferase: HA039_05595; 4-aminobutyrate aminotransferase / (S)-3-amino-2-methylpropionate transaminase / 5-aminovalerate transaminase: gabT (HA039_08825).
3. Succinate semialdehyde => Succinate. Succinate semialdehyde + NAD+ + H2O <=> Succinate + NADH + H+ (R00713, EC 1.2.1.16). Catalysed by succinate-semialdehyde dehydrogenase / glutarate-semialdehyde dehydrogenase: HA039_12935, HA039_02135, HA039_02350. Alternatively: Succinate semialdehyde + NADP+ + H2O <=> Succinate + NADPH + H+ (R00714, EC 1.2.1.16, 1.2.1.79). Catalysed by succinate-semialdehyde dehydrogenase / glutarate-semialdehyde dehydrogenase: HA039_12935, HA039_02135, HA039_02350.

## Further reactions
- L-Glutamate <=> Ammonia + 2-Oxoglutarate. L-Glutamate + NAD+ + H2O <=> 2-Oxoglutarate + Ammonia + NADH + H+ (R00243, EC 1.4.1.2). Catalysed by glutamate dehydrogenase: HA039_21750.
- L-Glutamate <=> Ammonia + 2-Oxoglutarate. L-Glutamate + NADP+ + H2O <=> 2-Oxoglutarate + Ammonia + NADPH + H+ (R00248, EC 1.4.1.13). Catalysed by glutamate synthase (NADPH) large chain: gltB (HA039_25935); glutamate synthase (NADPH) small chain: HA039_25940.
- L-Glutamine + 2-Oxoglutarate => L-Glutamate. 2 L-Glutamate + NADP+ <=> L-Glutamine + 2-Oxoglutarate + NADPH + H+ (R00114, EC 1.4.1.13). Catalysed by glutamate synthase (NADPH) large chain: gltB; glutamate synthase (NADPH) small chain: HA039_25940.
- L-Glutamate => L-Glutamine. ATP + L-Glutamate + Ammonia <=> ADP + Orthophosphate + L-Glutamine (R00253, EC 6.3.1.2). Catalysed by glutamine synthetase: HA039_24895, HA039_25020, glnA (HA039_25130), HA039_28150, HA039_03250.
- L-Glutamine => Ammonia + L-Glutamate. L-Glutamine + H2O <=> L-Glutamate + Ammonia (R00256, EC 3.5.1.2, 6.3.5.5). Catalysed by carbamoyl-phosphate synthase large subunit: carB (HA039_28845); carbamoyl-phosphate synthase small subunit: carA (HA039_28840); phosphoribosylformylglycinamidine synthase subunit PurQ / glutaminase: purQ (HA039_18095).
- L-Glutamine => Carbamoyl phosphate. 2 ATP + L-Glutamine + HCO3- + H2O <=> 2 ADP + Orthophosphate + L-Glutamate + Carbamoyl phosphate (R00575, EC 6.3.5.5). Catalysed by carbamoyl-phosphate synthase large subunit: carB; carbamoyl-phosphate synthase small subunit: carA.
- L-Glutamine => D-Glucosamine 6-phosphate. L-Glutamine + D-Fructose 6-phosphate <=> L-Glutamate + D-Glucosamine 6-phosphate (R00768, EC 2.6.1.16). Catalysed by glutamine---fructose-6-phosphate transaminase (isomerizing): glmS (HA039_13210), glmS (HA039_22730), HA039_03330.
- L-Glutamine => 5-Phosphoribosylamine. 5-Phosphoribosylamine + Diphosphate + L-Glutamate <=> L-Glutamine + 5-Phospho-alpha-D-ribose 1-diphosphate + H2O (R01072, EC 2.4.2.14). Catalysed by amidophosphoribosyltransferase: HA039_18130.
- (S)-1-Pyrroline-5-carboxylate <=> L-Glutamate. (S)-1-Pyrroline-5-carboxylate + NAD+ + 2 H2O <=> L-Glutamate + NADH + H+ (R00707, EC 1.2.1.88). Catalysed by 1-pyrroline-5-carboxylate dehydrogenase: pruA (HA039_09420).
- (S)-1-Pyrroline-5-carboxylate <=> L-Glutamate. (S)-1-Pyrroline-5-carboxylate + NADP+ + 2 H2O <=> L-Glutamate + NADPH + H+ (R00708, EC 1.2.1.88). Catalysed by 1-pyrroline-5-carboxylate dehydrogenase: pruA.
- L-Alanine <=> Pyruvate. L-Alanine + 2-Oxoglutarate <=> Pyruvate + L-Glutamate (R00258, EC 2.6.1.2). Catalysed by alanine-synthesizing transaminase: HA039_11875, HA039_26195.
- Pyruvate => L-Alanine. L-Alanine + NAD+ + H2O <=> Pyruvate + Ammonia + NADH + H+ (R00396, EC 1.4.1.1). Catalysed by alanine dehydrogenase: ald (HA039_27100).
- L-Aspartate <=> Oxaloacetate. L-Aspartate + 2-Oxoglutarate <=> Oxaloacetate + L-Glutamate (R00355, EC 2.6.1.1). Catalysed by aspartate aminotransferase: HA039_13560.
- L-Aspartate => Oxaloacetate. L-Aspartate + H2O + Oxygen <=> Oxaloacetate + Ammonia + Hydrogen peroxide (R00357, EC 1.4.3.16). Catalysed by L-aspartate oxidase: HA039_14660.
- L-Aspartate <=> L-Asparagine. ATP + L-Aspartate + L-Glutamine + H2O <=> AMP + Diphosphate + L-Asparagine + L-Glutamate (R00578, EC 6.3.5.4). Catalysed by asparagine synthase (glutamine-hydrolysing): HA039_12000.
- L-Aspartate => N6-(1,2-Dicarboxyethyl)-AMP. GTP + IMP + L-Aspartate <=> GDP + Orthophosphate + N6-(1,2-Dicarboxyethyl)-AMP (R01135, EC 6.3.4.4). Catalysed by adenylosuccinate synthase: HA039_15580.
- N6-(1,2-Dicarboxyethyl)-AMP => Fumarate. N6-(1,2-Dicarboxyethyl)-AMP <=> Fumarate + AMP (R01083, EC 4.3.2.2). Catalysed by adenylosuccinate lyase: HA039_29870.
- L-Aspartate => N-Carbamoyl-L-aspartate. Carbamoyl phosphate + L-Aspartate <=> Orthophosphate + N-Carbamoyl-L-aspartate (R01397, EC 2.1.3.2). Catalysed by aspartate carbamoyltransferase catalytic subunit: HA039_28825.
- L-Aspartate => N-(L-Arginino)succinate. ATP + L-Citrulline + L-Aspartate <=> AMP + Diphosphate + N-(L-Arginino)succinate (R01954, EC 6.3.4.5). Catalysed by argininosuccinate synthase: HA039_28390.
- N-(L-Arginino)succinate => Fumarate. N-(L-Arginino)succinate <=> Fumarate + L-Arginine (R01086, EC 4.3.2.1). Catalysed by argininosuccinate lyase: argH (HA039_16955), argH (HA039_16975), argH (HA039_28395), HA039_02660.

## Modules complete in this genome
- GABA (gamma-Aminobutyrate) shunt (M00027)
